A KEGG organism pathway
Organism: Candidatus Paracaedimonas acanthamoebae (Prokaryotes > Bacteria > Alphaproteobacteria > Paracaedimonas)
Projected from a reference pathway through KEGG orthologs, so not all of it need apply to this organism.

[Reactions]
  D-Fructose 6-phosphate => D-Fructose 1,6-bisphosphate. ATP + D-Fructose 6-phosphate <=> ADP + D-Fructose 1,6-bisphosphate (R00756, EC 2.7.1.11). Catalysed by ATP-dependent phosphofructokinase / diphosphate-dependent phosphofructokinase: IM40_04950.
  D-Fructose 6-phosphate <=> D-Fructose 1,6-bisphosphate. Diphosphate + D-Fructose 6-phosphate <=> Orthophosphate + D-Fructose 1,6-bisphosphate (R00764, EC 2.7.1.90). Catalysed by ATP-dependent phosphofructokinase / diphosphate-dependent phosphofructokinase: IM40_04950.
  D-Fructose 1,6-bisphosphate <=> D-Glyceraldehyde 3-phosphate. D-Fructose 1,6-bisphosphate <=> Glycerone phosphate + D-Glyceraldehyde 3-phosphate (R01068, EC 4.1.2.13). Catalysed by fructose-bisphosphate aldolase, class I: IM40_00450.
  D-Glyceraldehyde 3-phosphate <=> Glycerone phosphate (R01015, EC 5.3.1.1). Catalysed by triosephosphate isomerase (TIM): IM40_03130.
  D-Fructose 1-phosphate <=> Glycerone phosphate + D-Glyceraldehyde (R02568, EC 4.1.2.13). Catalysed by fructose-bisphosphate aldolase, class I: IM40_00450.
  D-Allose 6-phosphate <=> D-Allulose 6-phosphate (R09030, EC 5.3.1.6). Catalysed by ribose 5-phosphate isomerase B: IM40_06585.

This pathway is Fructose and mannose metabolism - Candidatus Paracaedimonas acanthamoebae.
KEGG pathway caq00051
Class: Metabolism > Carbohydrate metabolism
